Organism: Ricinus communis
Source: CastorbeanCyc enzyme list, placed on PMN pathways by enzyme name (computationally predicted pathway/genome database)

Reaction steps:
1. UDP-β-L-rhamnose + pelargonidin-3-O-β-D-glucoside => pelargonidin-3-O-rutinoside + UDP + H+ (EC 2.4.1.-)
   no enzyme is linked to this step in the database
2. UDP-α-D-glucose + pelargonidin-3-O-rutinoside => pelargonidin-3-O-rutinoside-5-O-β-D-glucoside + UDP + H+ (EC 2.4.1.116)
   no enzyme is linked to this step in the database
3. pelargonidin-3-O-β-D-glucoside + UDP-α-D-glucose => pelargonidin-3,5-di-O-β-D-glucoside + UDP (EC 2.4.1)
   no enzyme is linked to this step in the database
4. pelargonidin-3-O-β-D-glucoside + malonyl-CoA => pelargonidin-3-O-(6-O-malonyl-β-D-glucoside) + coenzyme A (EC 2.3.1.171)
   enzyme: pelargonidin 3-O-glucoside 6\"-O-malonyltransferase, encoded by 30152.T000006
5. pelargonidin-3-O-β-D-glucoside + (E)-caffeoyl-CoA => pelargonidin 3-O-β-D-caffeoylglucoside + pelargonidin 3-O-β-D-caffeoylglucoside + coenzyme A (EC 2.3.1)
   no enzyme is linked to this step in the database
6. (E)-4-coumaroyl-CoA + pelargonidin-3-O-β-D-glucoside => pelargonidin 3-O-β-D-p-coumaroylglucoside + coenzyme A (EC 2.3.1.-)
   enzyme: anthocyanidin 3-O-glucoside 6''-O-acyltransferase, encoded by 27716.T000001, 29929.T000221, 29929.T000224, 29929.T000225, 28324.T000023, 30138.T000166, 30147.T000061, 30170.T000726, 30170.T000758, 30170.T000764, 29841.T000019

Genes (12): 30152.T000006, 27716.T000001, 29929.T000221, 29929.T000224, 29929.T000225, 28324.T000023, 30138.T000166, 30147.T000061, 30170.T000726, 30170.T000758, 30170.T000764, 29841.T000019

The pathway described above is: pelargonidin conjugates biosynthesis

Identifier: PWY-5139
Pathway class: Anthocyanin Biosynthesis
Part of: superpathway of anthocyanin biosynthesis (from pelargonidin 3-O-glucoside)
Linked pathways: pelargonidin-3,5-di-O-β-D-glucoside -> salvianin biosynthesis
Expected taxonomic range: Magnoliopsida
Expected taxonomic range: Magnoliopsida
References: PMID 10066805, 10845463, 12481098, 11905966, 751641, 680134

Summary (from the reference record of this pathway):
General background: Anthocyanins are produced in two distinguished sets of reactions, the first one (early-stage) leading to the first stable anthocyanidin, i.e. anthocyanidin-3-O-glucosides (anthocyanin biosynthesis) and the second one (late-stage) comprising further modification of those compounds such as glycosylation, acylation and methylation (this pathway). These late-stage reactions are concerned with fine adjustment for a variety of floral color which is diverse and less understood than the steps involved in the early-stage reactions [PMID 10066805] [PMID 10845463]. The decoration of pelargonidin (this pathway) is typical for a variety of plants such as Perilla frutescens, Verbena hybrida, Silene dioica [PMID 10066805] and Dahlia variabilis [PMID 12481098]. Many of the above mentioned plants are characterized by anthocyanins that are intermediately 5-O-glucosylated. About the pathway: All the modifications of the anthocyanidin-3-O-glucosides contribute to the stability of the anthocyanins and/or the refinement of the colors which appear in flowers and fruits. The 5-O-glucosylation of anthocyanidin-3-O-glucosides, catalyzed by the anthocyanin 5-O-glucosyltransferase (5-GT) does not significantly change the color of anthocyanins but is important for further modification of anthocyanin molecules [PMID 11905966] [PMID 10066805]. It has been discussed that these modifications increase the stability and color variation towards purple hues by inter- and intramolecular stacking of the anthocyanins with polyphenols. A significant contribution to intensification of color and color shift towards blue is accomplished by aromatic acylation with hydroxycinnamic acids of the anthocyanin molecules due to a bathochromic shift. The enzyme catalyzing this step, anthocyanin 3-O-glucoside-6"-O-acyltransferase has been characterized in Perilla frutescens [PMID 10845463]. The exact metabolic succession of aromatic acylation (C-ring 3-position, A-ring 5-position) of the anthocyanin glucosides (mono-, diglucoside) is not known and may depend on the species involved (compare salvianin biosynthesis and gentiodelphin biosynthesis). The other type of acylation that commonly contributes to furnish anthocyanins and many other secondary metabolites, i.e. aliphatic acylation, such as malonylation is thought to enhance pigment solubility in water, protect the anthocyanins from enzymatic degradation and facilitates the uptake of anthocyanins into vacuoles. The malonylation of anthocyanins, for instance catalyzed by the anthocyanidin 3-O-glucoside-6"-O-malonyltransferase [PMID 12481098] generally occurs under strict regiocontrol during the late stage of their biosynthesis. Other modifications of the anthocyanins involve further glycosylations catalyzed by anthocyanidin 3-O-glucoside-6"-O-rhamnosyltransferase and anthocyanidin 3-O-rutinoside-5-O-glucosyltransferase [PMID 751641]. Rhamnosylation appears to be a frequent step altering the structure of compounds and the nucleoside has been shown to be produced in plants, e.g. in red campion [PMID 680134].
